Glyoxylate cycle in Aquimarina aggregata

Class: Carbohydrate metabolism. Proteins placed by automatic annotation (unreviewed entries).

Sub-pathway: (S)-malate from isocitrate
Step 2 of 2: malate synthase (EC 2.3.3.9). Genes: AWE51_16565 (A0A163D383)
  glyoxylate + acetyl-CoA + H2O = (S)-malate + CoA + H(+) [RHEA:18181]
